Thiamine biosynthesis in Salinirubellus salinus ZS-35-S2

Genome GCF_025231485.1 (Euryarchaeota); 3 of 11 orthologous groups present.

- ThiH, 2-iminoacetate synthase ThiH (COG1060; EC 4.1.99.19): N0B31_RS11700 (WP_260591810.1, 449 aa), N0B31_RS11710 (WP_260591812.1, 359 aa)
- ThiL, Thiamine monophosphate kinase (COG0611; EC 2.7.4.16): N0B31_RS10850 (WP_260643886.1, 291 aa)
- ThiR, Thiamin biosynthesis enzyme, contains thiamin monophosphate synthase domain (COG1992): N0B31_RS01495 (WP_260594017.1, 303 aa)
Not found in this genome: ThiC (COG0422), ThiD (COG0351), ThiS (COG2104), ThiE (COG0352), ThiI (COG0301), ThiG (COG2022), ThiM (COG2145), ThiN (COG1564)
